Protein homeostasis > ubiquitin-proteasome system > ubiquitin-fold protein conjugation > ubiquitin conjugation (ubiquitylation) > ubiquitin-ligase E3 activities > RING-domain E3 ligase activities > RING-v-class E3 ligase
Beta vulgaris subsp. vulgaris, MapMan bin assignment (MapMan store resource 534)

Identifier: 19.2.2.1.4.3.4
Parent bin: Protein homeostasis > ubiquitin-proteasome system > ubiquitin-fold protein conjugation > ubiquitin conjugation (ubiquitylation) > ubiquitin-ligase E3 activities > RING-domain E3 ligase activities

Genes assigned to this bin (10):
- bv2_027450_tnsc
- bv3_058470_udfs
- bv3_062170_fuhi
- bv5_114740_jnmm
- bv6_142750_smcu
- bv6_153900_wqxh
- bv7_162270_todi
- bv9_203640_uqiz
- bv9_208040_cuij
- bv_001740_arzx
